# Cell cycle organisation > cytokinesis > cell-plate formation > cell plate maturation factor (AIR9)

Organism: Panicum hallii
Source: MapMan bin assignment (PLAZA 5.0)

Genes assigned to this bin (1):
- Pahal.2G025200

Identifier: 13.4.2.5
Parent bin: Cell cycle organisation > cytokinesis > cell-plate formation
